MapMan bin: Vesicle trafficking > post-Golgi trafficking > clathrin coated vesicle (CCV) machinery > CCV accessory factor activities > adaptor protein (ECA1/2)
Species: Amborella trichopoda
Database: MapMan bin assignment (PLAZA 5.0)
Identifier: 22.3.1.8.2
Parent bin: Vesicle trafficking > post-Golgi trafficking > clathrin coated vesicle (CCV) machinery > CCV accessory factor activities

Genes assigned to this bin (3):
- ATR0317G085
- ATR0626G108
- ATR1136G185
